IMP biosynthesis via salvage pathway in Marininema halotolerans

Class: Purine metabolism. Proteins placed by automatic annotation (unreviewed entries).

Sub-pathway: IMP from hypoxanthine
Step 1 of 1: hypoxanthine phosphoribosyltransferase (EC 2.4.2.8). Genes: SAMN05444972_109135 (A0A1I6TAX8)
  GMP + diphosphate = guanine + 5-phospho-alpha-D-ribose 1-diphosphate [RHEA:25424]
  IMP + diphosphate = hypoxanthine + 5-phospho-alpha-D-ribose 1-diphosphate [RHEA:17973]
